Organism: Petropleomorpha daqingensis. Proteins placed by automatic annotation (unreviewed entries).

Sub-pathway: (S)-tetrahydrodipicolinate from L-aspartate
Step 1 of 4: aspartate kinase (EC 2.7.2.4). Genes: GGQ55_002237 (A0A853CG35)
  L-aspartate + ATP = 4-phospho-L-aspartate + ADP [RHEA:23776]
Step 2 of 4: aspartate-semialdehyde dehydrogenase (EC 1.2.1.11). Genes: asd (GGQ55_002238, A0A853CDM9)
  L-aspartate 4-semialdehyde + phosphate + NADP(+) = 4-phospho-L-aspartate + NADPH + H(+) [RHEA:24284]
Step 3 of 4: 4-hydroxy-tetrahydrodipicolinate synthase (EC 4.3.3.7). Genes: dapA (GGQ55_000480, A0A853CC53), dapA (GGQ55_004111, A0A853CPH4)
  L-aspartate 4-semialdehyde + pyruvate = (2S,4S)-4-hydroxy-2,3,4,5-tetrahydrodipicolinate + H2O + H(+) [RHEA:34171]
Step 4 of 4: 4-hydroxy-tetrahydrodipicolinate reductase (EC 1.17.1.8). Genes: dapB (GGQ55_000492, A0A853C9B5)
  (S)-2,3,4,5-tetrahydrodipicolinate + NAD(+) + H2O = (2S,4S)-4-hydroxy-2,3,4,5-tetrahydrodipicolinate + NADH + H(+) [RHEA:35323]
  (S)-2,3,4,5-tetrahydrodipicolinate + NADP(+) + H2O = (2S,4S)-4-hydroxy-2,3,4,5-tetrahydrodipicolinate + NADPH + H(+) [RHEA:35331]

Sub-pathway: LL-2,6-diaminopimelate from (S)-tetrahydrodipicolinate (succinylase route)
Step 1 of 3: 2,3,4,5-tetrahydropyridine-2,6-dicarboxylate N-succinyltransferase (EC 2.3.1.117). Genes: dapD (GGQ55_002777, A0A853CHP7)
  (S)-2,3,4,5-tetrahydrodipicolinate + succinyl-CoA + H2O = (S)-2-succinylamino-6-oxoheptanedioate + CoA [RHEA:17325]

Sub-pathway: DL-2,6-diaminopimelate from LL-2,6-diaminopimelate
Step 1 of 1: diaminopimelate epimerase (EC 5.1.1.7). Genes: dapF (GGQ55_000447, A0A853CAG8)
  (2S,6S)-2,6-diaminopimelate = meso-2,6-diaminopimelate [RHEA:15393]

Sub-pathway: L-lysine from DL-2,6-diaminopimelate
Step 1 of 1: diaminopimelate decarboxylase (EC 4.1.1.20). Genes: lysA (GGQ55_000728, A0A853C8Z7)
  meso-2,6-diaminopimelate + H(+) = L-lysine + CO2 [RHEA:15101]

Pathway: L-lysine biosynthesis via DAP pathway (amino-acid biosynthesis) in Petropleomorpha daqingensis.
